# Chromatin organisation > chromatin structure > DNA bridging

Organism: Panicum hallii
Source: MapMan bin assignment (PLAZA 5.0)

Chromatin organisation > chromatin structure > DNA bridging > linker histone (H1) (4):
- Pahal.4G341200
- Pahal.9G049600
- Pahal.7G262100
- Pahal.2G053700

Identifier: 12.1.2
Parent bin: Chromatin organisation > chromatin structure
Child terms with annotated genes: Chromatin organisation > chromatin structure > DNA bridging > linker histone (H1) (4)
